Glutathione metabolism in Gossypium klotzschianum

Class: Sulfur metabolism. Proteins placed by automatic annotation (unreviewed entries).

Member: gamma-glutamyltransferase (EC 2.3.2.2); glutathione gamma-glutamate hydrolase (EC 3.4.19.13). Genes: Goklo_005976 (A0A7J8VFY6)
  an N-terminal (5-L-glutamyl)-[peptide] + an alpha-amino acid = 5-L-glutamyl amino acid + an N-terminal L-alpha-aminoacyl-[peptide] [RHEA:23904]
  an S-substituted glutathione + H2O = an S-substituted L-cysteinylglycine + L-glutamate [RHEA:59468]
  glutathione + H2O = L-cysteinylglycine + L-glutamate [RHEA:28807]
Member: glutathione gamma-glutamate hydrolase (EC 3.4.19.13); gamma-glutamyltransferase (EC 2.3.2.2). Genes: Goklo_027826 (A0A7J8TZF7)
  glutathione + H2O = L-cysteinylglycine + L-glutamate [RHEA:28807]
  an N-terminal (5-L-glutamyl)-[peptide] + an alpha-amino acid = 5-L-glutamyl amino acid + an N-terminal L-alpha-aminoacyl-[peptide] [RHEA:23904]
  an S-substituted glutathione + H2O = an S-substituted L-cysteinylglycine + L-glutamate [RHEA:59468]
Member: glutathione gamma-glutamate hydrolase (EC 3.4.19.13); gamma-glutamyltransferase (EC 2.3.2.2). Genes: Goklo_019636 (A0A7J8UPT1)
  glutathione + H2O = L-cysteinylglycine + L-glutamate [RHEA:28807]
  an S-substituted glutathione + H2O = an S-substituted L-cysteinylglycine + L-glutamate [RHEA:59468]
  an N-terminal (5-L-glutamyl)-[peptide] + an alpha-amino acid = 5-L-glutamyl amino acid + an N-terminal L-alpha-aminoacyl-[peptide] [RHEA:23904]
